UDP-alpha-D-glucuronate biosynthesis in Sphingomonas ginsenosidivorax

Class: Nucleotide-sugar biosynthesis. Proteins placed by automatic annotation (unreviewed entries).

Sub-pathway: UDP-alpha-D-glucuronate from UDP-alpha-D-glucose
Step 1 of 1: UDP-glucose 6-dehydrogenase (EC 1.1.1.22). Genes: FSB78_15260 (A0A5C6UKZ4)
  UDP-alpha-D-glucose + 2 NAD(+) + H2O = UDP-alpha-D-glucuronate + 2 NADH + 3 H(+) [RHEA:23596]
